Heme synthesis in Propionibacterium namnetense SK182B JCVI
Subsystem of AGORA2 Propionibacterium namnetense SK182B JCVI, a genome-scale metabolic model of Propionibacterium namnetense SK182B JCVI, version 2.01. It holds 10 reactions and 11 genes.
Reactions are grouped by the subsystem they have in other AGORA2 strains.

1. glutamate-1-semialdehyde aminotransferase, EC 5.4.3.8
   L-Glutamate 1-semialdehyde <-> 5-Amino-4-oxopentanoate  (cytoplasm)
   Genes: HMPREF1162_RS06495

2. Porphobilinogen Synthase, EC 4.2.1.24
   2 5-Amino-4-oxopentanoate -> 2 H2O + H+ + Porphobilinogen  (cytoplasm)
   Genes: HMPREF1162_RS06500

3. Hydroxymethylbilane Synthase, EC 2.5.1.61, 4.3.1.8
   H2O + 4 Porphobilinogen -> Hydroxymethylbilane + 4 Ammonium  (cytoplasm)
   Genes: HMPREF1162_RS06510

4. Uroporphyrinogen-Iii Synthase, EC 4.2.1.75
   Hydroxymethylbilane -> H2O + Uroporphyrinogen III  (cytoplasm)
   Genes: HMPREF1162_RS06600 or HMPREF1162_RS06505

5. Uroporphyrinogen Decarboxylase (Uroporphyrinogen Iii), EC 4.1.1.37
   4 H+ + Uroporphyrinogen III -> 4 CO2 + Coproporphyrinogen III  (cytoplasm)
   Genes: HMPREF1162_RS06520

6. Coproporphyrinogen Oxidase (O2 Required), EC 1.3.3.3
   Coproporphyrinogen III + 2 H+ + O2 -> 2 CO2 + 2 H2O + Protoporphyrinogen IX  (cytoplasm)
   Genes: HMPREF1162_RS02925

7. protoporphyrin hydrolase, EC 1.3.3.4
   3 O2 + 2 Protoporphyrinogen IX -> 6 H2O + 2 Protoporphyrin  (cytoplasm)
   Genes: HMPREF1162_RS11140 or HMPREF1162_RS06515

8. Ferrochelatase, Cytosol
   Fe2+ + Protoporphyrin -> 2 H+ + Protoheme  (cytoplasm)
   Genes: HMPREF1162_RS06530

9. Heme O synthase, EC 2.5.1.-
   Farnesyl diphosphate + H2O + Protoheme -> Heme O + Diphosphate  (cytoplasm)
   Genes: HMPREF1162_RS09485

10. uroporphyrinogen decarboxylase (uroporphyrinogen I), EC 4.1.1.37
   UroporphyrinogenI + 4 H+ -> 4 CO2 + Coproporphyrinogen I  (cytoplasm)
   Genes: HMPREF1162_RS06520

Genes: HMPREF1162_RS02925, HMPREF1162_RS06530, HMPREF1162_RS06495, HMPREF1162_RS09485, HMPREF1162_RS06510, HMPREF1162_RS06500, HMPREF1162_RS11140, HMPREF1162_RS06515, HMPREF1162_RS06600, HMPREF1162_RS06505, HMPREF1162_RS06520